Lycopene biosynthesis in Glycine max

Class: Carotenoid biosynthesis. Proteins placed by automatic annotation (unreviewed entries).

Member: 15-cis-phytoene desaturase (EC 1.3.5.5). Genes: LOC100127420 (I1LN47), PDS1 (I1MYC3)
  2 a plastoquinone + 15-cis-phytoene = 9,9',15-tri-cis-zeta-carotene + 2 a plastoquinol [RHEA:30287]
Member: 9,9'-di-cis-zeta-carotene desaturase (EC 1.3.5.6). Genes: LOC100776502 (I1LBJ5), LOC100816122 (I1NIT4)
  9,9'-di-cis-zeta-carotene + 2 a quinone = 7,7',9,9'-tetra-cis-lycopene + 2 a quinol [RHEA:30955]
Member: prolycopene isomerase (EC 5.2.1.13). Genes: LOC100811616 (A0A0R0HQY2), LOC100798275 (A0A0R0L3G5)
  7,7',9,9'-tetra-cis-lycopene = all-trans-lycopene [RHEA:30971]
